Polypeptide chain elongation in Candidatus Blochmanniella vafra str. BVAF

Class: Protein biosynthesis. Proteins placed by automatic annotation (unreviewed entries).

Other members. Genes: efp (BVAF_072, E8Q6P1)
